One subsystem of EMBL GEMs Croceibacter atlanticus HTCC2559, a genome-scale metabolic model of Croceibacter atlanticus HTCC2559: 10 reactions and 1 gene.
The model file names no subsystems; reactions are grouped by the subsystem or pathway that their identifiers have in BiGG, VMH, KEGG or MetaCyc, so a group may be only a fragment of its pathway.

- 3 H+ + (S)-Methylmalonyl-CoA + 2 NADPH + Arachidic acid -> CO2 + CoA + H2O + 2 NADP+ + Methyl behenic acid in the cytosol. FASm220, encoded by CA2559_RS10090 [WP_013187783_1].
- 3 H+ + (S)-Methylmalonyl-CoA + 2 NADPH + Methyl behenic acid -> CO2 + CoA + H2O + 2 NADP+ + Dimethyl lignoceric acid in the cytosol. FASm240, encoded by CA2559_RS10090 [WP_013187783_1].
- 3 H+ + (S)-Methylmalonyl-CoA + 2 NADPH + Dimethyl lignoceric acid -> CO2 + CoA + H2O + 2 NADP+ + Tri-methyl hexacosanoate in the cytosol. FASm260, encoded by CA2559_RS10090 [WP_013187783_1].
- 3 H+ + (S)-Methylmalonyl-CoA + 2 NADPH + Tri-methyl hexacosanoate -> CO2 + CoA + H2O + 2 NADP+ + Tetra-methyl octacosanoate in the cytosol. FASm280, encoded by CA2559_RS10090 [WP_013187783_1].
- 2 H+ + 2 Tetra-methyl octacosanoate + Phthiocerol A -> 2 H2O + Phthiocerol dimycocerosate A (Mtb) in the cytosol. PDIMAS, no gene assigned.
- 5 L Glutamyl L alanine -> L-Alanine + 5-Oxoproline in the cytosol. GGLUCT2, no gene assigned.
- 14 H+ + 2 Malonyl-CoA + 2 (S)-Methylmalonyl-CoA + 10 NADPH + Eicosanoyl-ACP (n-C20:0) -> 2 CO2 + 4 CoA + 5 H2O + 10 NADP+ + Phthiocerol precursor bound ACP in the cytosol. PREPTHS, no gene assigned.
- H2O + Phthiocerol precursor bound ACP -> Acyl carrier protein + H+ + Phthiocerol precursor in the cytosol. PREPHACPH, no gene assigned.
- H+ + Phthiocerol precursor -> CO2 + Phthiodolone in the cytosol. PHTHDLS, no gene assigned.
- S-Adenosyl-L-methionine + NADPH + Phthiodolone -> S-Adenosyl-L-homocysteine + NADP+ + Phthiocerol A in the cytosol. PHTHS, no gene assigned.

Subsystem: Membrane Metabolism